Galactose metabolism in Flavobacterium endophyticum

Class: Carbohydrate metabolism. Proteins placed by automatic annotation (unreviewed entries).

Member: UDP-glucose 4-epimerase (EC 5.1.3.2). Genes: CLV94_0922 (A0A495MIS5)
  UDP-alpha-D-glucose = UDP-alpha-D-galactose [RHEA:22168]
